Organism: Virgibacillus necropolis. Proteins placed by automatic annotation (unreviewed entries).

Sub-pathway: CO(2) and NH(3) from urea (urease route)
Step 1 of 1: urease (EC 3.5.1.5). Genes: ureC (CFK40_19015, A0A221MH11), ureA (CFK40_19025, A0A221MH37), ureB (CFK40_19020, A0A221MH40)
  urea + 2 H2O + H(+) = hydrogencarbonate + 2 NH4(+) [RHEA:20557]

Pathway: urea degradation (nitrogen metabolism) in Virgibacillus necropolis.
